Organism: Kalanchoe laxiflora
Source: KlaxifloraCyc enzyme list, placed on PMN pathways by enzyme name (computationally predicted pathway/genome database)

Reactions in order:
1. H+ + L-serine => ethanolamine + CO2 (EC 4.1.1)
   no enzyme is linked to this step in the database
2. ethanolamine + ATP => H+ + O-phosphoethanolamine + ADP (EC 2.7.1.82)
   enzyme: ethanolamine kinase, encoded by Kalax.0045s0127, Kalax.0830s0005, Kalax.0435s0032, Kalax.0032s0146, Kalax.0468s0006, Kalax.0334s0032, Kalax.0394s0005, Kalax.1275s0001, Kalax.0508s0015, Kalax.0210s0046, Kalax.0845s0006, Kalax.0210s0040, Kalax.0272s0011
3. H+ + O-phosphoethanolamine + CTP => CDP-ethanolamine + diphosphate (EC 2.7.7.14)
   enzyme: ethanolamine-phosphate cytidylyltransferase, encoded by Kalax.0449s0002, Kalax.1226s0003, Kalax.1088s0006, Kalax.0288s0004
4. a 1,2-diacyl-sn-glycerol + CDP-ethanolamine => a phosphatidylethanolamine + CMP + H+ (EC 2.7.8.1)
   enzyme: 1,2-diacyl-sn-glycerol ethanolaminephosphotransferase, encoded by Kalax.0009s0159, Kalax.0442s0003

Genes (19): Kalax.0045s0127, Kalax.0830s0005, Kalax.0435s0032, Kalax.0032s0146, Kalax.0468s0006, Kalax.0334s0032, Kalax.0394s0005, Kalax.1275s0001, Kalax.0508s0015, Kalax.0210s0046, Kalax.0845s0006, Kalax.0210s0040, Kalax.0272s0011, Kalax.0449s0002, Kalax.1226s0003, Kalax.1088s0006, Kalax.0288s0004, Kalax.0009s0159, Kalax.0442s0003

The pathway described above is: phosphatidylethanolamine biosynthesis II

Identifier: PWY4FS-6
Synonyms: Kennedy pathway
Pathway class: Phosphatidylethanolamine Biosynthesis
Evidence in the reference record: computational

Summary (from the reference record of this pathway):
Phospholipids are the major structural components of biological membranes in plants, animals, and yeasts. In plants, phospholipids predominate extra-chloroplast membranes including the plasma membrane, mitochondria membrane, endoplasmic reticulum, and microsomal membrane, with phosphatidylcholine and phosphatidylethanolamine being the major constituents. Phospholipids are mostly synthesized in the endoplasmic reticulum membrane. Once synthesized, they are transported to other phospholipid containing membranes. There are at least three different pathways contribute to phosphatidylethanolamine biosynthesis, the decarboxylation pathway (phosphatidylserine and phosphatidylethanolamine biosynthesis I), the phosphoethanolamine transfer pathway (depicted here), and the base (head group) exchange reaction (a phosphatidylethanolamine + L-serine <=> a phosphatidylserine + ethanolamine). The phosphoethanolamine transfer pathway (this one) is believed to be the major pathway in phosphatidylserine biosynthesis.
